Organism: Eucalyptus grandis

Inferred computationally, by protein orthology, from the curated rice pathway; names of forms and residue numbers follow that pathway's proteins.

Steps, following the curated links (steps without a link are placed after those that make their inputs):

1. ornithine carbamoyltransferase
Equation: L-Cit + Pi -> L-Orn + CAP
Takes place in: cytosol
Enzyme or catalyst: LOC104449007, ornithine carbamoyltransferase activity (EC 2.1.3.3)
Where:
  L-Cit = L-citrulline zwitterion
  L-Orn = L-ornithinium(1+)
  CAP = carbamoyl phosphate(2-)
Follows, from another pathway: Synthesis of L-Ornithine catalyzed by acetyltransferase; Synthesis of L-Ornithine catalyzed by deacetylase; arginase
Leads to: step 2
Leads on, in another pathway, to: ornithine aminotransferase (L-glutamate-5-semialdehyde to L-ornithine)

2. ornithine aminotransferase
Equation: L-Orn + 2OG -> L-Glu5S + L-Glu
Takes place in: cytosol
Enzyme or catalyst: LOC104440782, L-ornithine transaminase activity (EC 2.6.1.13)
Where:
  2OG = 2-oxoglutarate(2-)
  L-Glu5S = L-glutamic 5-semialdehyde zwitterion
  L-Glu = L-glutamate(1-)
Follows, from another pathway: arginase
Leads to: step 1
Leads on, in another pathway, to: ornithine carbamoyltransferase (L-ornithine to L-citrulline)

3. pyrroline-5-carboxylate reductase
Equation: 1PYR-5COOH + NAD(P)H + H+ -> L-Pro + NAD(P)+
Takes place in: cytosol
Enzyme or catalyst: Homologues of pyrroline-5-carboxylate reductase (LOC_OS01G71990.1), pyrroline-5-carboxylate reductase activity (EC 1.5.1.2)
Where:
  1PYR-5COOH = (S)-1-pyrroline-5-carboxylate
  NAD(P)H = any of NADH, NADPH
  L-Pro = L-proline zwitterion
  NAD(P)+ = any of NAD+, NADP+
  Homologues of pyrroline-5-carboxylate reductase (LOC_OS01G71990.1) = any of LOC104427439, LOC104427441

Members (4): LOC104427439, LOC104427441, LOC104440782, LOC104449007

These steps make up the pathway: Proline biosynthesis V (from arginine)
Plant Reactome R-EGR-1119318; GO: L-proline biosynthetic process (GO:0055129)

Parent pathway: Amino acid biosynthesis